Organism: Vicugna pacos. Proteins placed by automatic annotation (unreviewed entries).

Member: prostaglandin-E synthase (EC 5.3.99.3). Genes: LOC102527453 (A0A6I9IR53)
  prostaglandin H2 = prostaglandin E2 [RHEA:12893]
Member: prostaglandin-E synthase (EC 5.3.99.3). Genes: PTGES2 (A0A6I9I7J3)
  prostaglandin H2 = prostaglandin E2 [RHEA:12893]
  prostaglandin H2 = (12S)-hydroxy-(5Z,8E,10E)-heptadecatrienoate + malonaldehyde [RHEA:48644]
Member: prostaglandin-endoperoxide synthase (EC 1.14.99.1). Genes: PTGS2 (A0A6I9I0R1)
  (9Z,12Z)-octadecadienoate + AH2 + O2 = (9R)-hydroxy-(10E,12Z)-octadecadienoate + A + H2O [RHEA:75447]
  (5Z,8Z,11Z,14Z)-eicosatetraenoate + AH2 + 2 O2 = prostaglandin H2 + A + H2O [RHEA:23728]
  (9Z,12Z)-octadecadienoate + AH2 + O2 = (9S)-hydroxy-(10E,12Z)-octadecadienoate + A + H2O [RHEA:75459]
  (9Z,12Z)-octadecadienoate + AH2 + O2 = (13S)-hydroxy-(9Z,11E)-octadecadienoate + A + H2O [RHEA:75451]
  (9Z,12Z)-octadecadienoate + AH2 + O2 = (13R)-hydroxy-(9Z,11E)-octadecadienoate + A + H2O [RHEA:75455]
  (5Z,8Z,11Z,14Z)-eicosatetraenoate + 2 O2 = prostaglandin G2 [RHEA:42596]
  prostaglandin G2 + AH2 = prostaglandin H2 + A + H2O [RHEA:42600]
  prostaglandin G3 + AH2 = prostaglandin H3 + A + H2O [RHEA:50448]
  2-(5Z,8Z,11Z,14Z)-eicosatetraenoyl-sn-glycero-3-phosphocholine + AH2 + O2 = 2-[(15S)-hydroxy-(5Z,8Z,11Z,13E)-eicosatetraenoyl]-sn-glycero-3-phosphocholine + A + H2O [RHEA:53684]
  (5S)-hydroxy-(6E,8Z,11Z,14Z)-eicosatetraenoate + AH2 + O2 = (5S,15R)-dihydroxy-(6E,8Z,11Z,13E)-eicosatetraenoate + A + H2O [RHEA:48812]
  (5Z,8Z,11Z,14Z)-eicosatetraenoate + AH2 + O2 = (11R)-hydroxy-(5Z,8Z,12E,14Z)-eicosatetraenoate + A + H2O [RHEA:50852]
  (5S)-hydroxy-(6E,8Z,11Z,14Z)-eicosatetraenoate + AH2 + O2 = (5S,11R)-dihydroxy-(6E,8Z,12E,14Z)-eicosatetraenoate + A + H2O [RHEA:48804]
  (5Z,8Z,11Z,14Z,17Z)-eicosapentaenoate + AH2 + O2 = (15S)-hydroxy-(5Z,8Z,11Z,13E,17Z)-eicosapentaenoate + A + H2O [RHEA:50196]
  (5Z,8Z,11Z,14Z)-eicosatetraenoate + AH2 + O2 = (15R)-hydroxy-(5Z,8Z,11Z,13E)-eicosatetraenoate + A + H2O [RHEA:50856]
  2-(5Z,8Z,11Z,14Z)-eicosatetraenoyl-sn-glycero-3-phosphocholine + AH2 + O2 = 2-[(15R)-hydroxy-(5Z,8Z,11Z,13E)-eicosatetraenoyl]-sn-glycero-3-phosphocholine + A + H2O [RHEA:53680]
  (5Z,8Z,11Z,14Z)-eicosatetraenoate + O2 = (15R)-hydroperoxy-(5Z,8Z,11Z,13E)-eicosatetraenoate [RHEA:42284]
  (5Z,8Z,11Z,14Z,17Z)-eicosapentaenoate + 2 O2 = prostaglandin G3 [RHEA:50444]
  2-(prostaglandin G2)-sn-glycero-3-phosphoethanolamine + AH2 = 2-(prostaglandin H2)-sn-glycero-3-phosphoethanolamine + A + H2O [RHEA:54208]
  2-(prostaglandin G2)-sn-glycero-3-phosphocholine + AH2 = 2-(prostaglandin H2)-sn-glycero-3-phosphocholine + A + H2O [RHEA:54216]
  (4Z,7Z,10Z,13Z,16Z,19Z)-docosahexaenoate + AH2 + O2 = 17R-hydroxy-(4Z,7Z,10Z,13Z,15E,19Z)-docosahexaenoate + A + H2O [RHEA:48816]
  (5Z,8Z,11Z,14Z,17Z)-eicosapentaenoate + AH2 + O2 = (15R)-hydroxy-(5Z,8Z,11Z,13E,17Z)-eicosapentaenoate + A + H2O [RHEA:48840]
  prostaglandin G1 + AH2 = prostaglandin H1 + A + H2O [RHEA:50432]
  (15S)-hydroperoxy-(5Z,8Z,11Z,13E)-eicosatetraenoate + AH2 = (15S)-hydroxy-(5Z,8Z,11Z,13E)-eicosatetraenoate + A + H2O [RHEA:48856]
  2-(5Z,8Z,11Z,14Z)-eicosatetraenoyl-sn-glycero-3-phosphocholine + 2 O2 = 2-(prostaglandin G2)-sn-glycero-3-phosphocholine [RHEA:54212]
  2-(5Z,8Z,11Z,14Z-eicosatetraenoyl)-glycerol + 2 O2 = 2-glyceryl-prostaglandin G2 [RHEA:45288]
  (9Z,12Z)-octadecadienoate + AH2 + O2 = 9-hydroxy-(10E,12Z)-octadecadienoate + A + H2O [RHEA:50864]
  2-glyceryl-prostaglandin G2 + AH2 = 2-glyceryl-prostaglandin H2 + A + H2O [RHEA:45292]
  (5Z,8Z,11Z,14Z)-eicosatetraenoate + O2 = 11R-hydroperoxy-(5Z,8Z,12E,14Z)-eicosatetraenoate [RHEA:42280]
  (8Z,11Z,14Z)-eicosatrienoate + 2 O2 = prostaglandin G1 [RHEA:50424]
  (9Z,12Z)-octadecadienoate + AH2 + O2 = 13-hydroxy-(9Z,11E)-octadecadienoate + A + H2O [RHEA:50860]
  (4Z,7Z,10Z,13Z,16Z,19Z)-docosahexaenoate + AH2 + O2 = 13-hydroxy-(4Z,7Z,10Z,14E,16Z,19Z)-docosahexaenoate + A + H2O [RHEA:48820]
  (5Z,8Z,11Z,14Z,17Z)-eicosapentaenoate + AH2 + O2 = (18R)-hydroxy-(5Z,8Z,11Z,14Z,16E)-eicosapentaenoate + A + H2O [RHEA:48836]
  (7Z,10Z,13Z,16Z,19Z)-docosapentaenoate + AH2 + O2 = 13R-hydroxy-(7Z,10Z,14E,16Z,19Z)-docosapentaenoate + A + H2O [RHEA:48852]
  (5Z,8Z,11Z,14Z,17Z)-eicosapentaenoate + AH2 + O2 = (11R)-hydroxy-(5Z,8Z,12E,14Z,17Z)-eicosapentaenoate + A + H2O [RHEA:50848]
  2-(5Z,8Z,11Z,14Z)-eicosatetraenoyl-sn-glycero-3-phosphoethanolamine + 2 O2 = 2-(prostaglandin G2)-sn-glycero-3-phosphoethanolamine [RHEA:54204]
  2-(5Z,8Z,11Z,14Z)-eicosatetraenoyl-sn-glycero-3-phosphocholine + AH2 + O2 = 2-[(11R)-hydroxy-(5Z,8Z,12E,14Z)-eicosatetraenoyl]-sn-glycero-3-phosphocholine + A + H2O [RHEA:53676]
  (5S)-hydroxy-(6E,8Z,11Z,14Z)-eicosatetraenoate + AH2 + O2 = (5S,15S)-dihydroxy-(6E,8Z,11Z,13E)-eicosatetraenoate + A + H2O [RHEA:48808]
  (5Z,8Z,11Z,14Z,17Z)-eicosapentaenoate + AH2 + O2 = (18S)-hydroxy-(5Z,8Z,11Z,14Z,16E)-eicosapentaenoate + A + H2O [RHEA:50200]

Pathway: prostaglandin biosynthesis (lipid metabolism) in Vicugna pacos.
